D-alanine biosynthesis in Xanthobacter versatilis

Class: Amino-acid biosynthesis. Proteins placed by automatic annotation (unreviewed entries).

Sub-pathway: D-alanine from L-alanine
Step 1 of 1: alanine racemase (EC 5.1.1.1). Genes: Xaut_2403 (A7II02)
  L-alanine = D-alanine [RHEA:20249]
